Purine catabolism in Lactobacillus salivarius ERR2221215
Subsystem of AGORA2 Lactobacillus salivarius ERR2221215, a genome-scale metabolic model of Lactobacillus salivarius ERR2221215, version 2.01. It holds 3 reactions and 6 genes.
Reactions are grouped by the subsystem they have in other AGORA2 strains.

reaction | equation | compartment | EC | gene rule | PMID
5AIZCDC: 5aizc decarboxylase | 5-amino-1-(5-phospho-D-ribosyl)imidazole-4-carboxylate + H+ → 5-amino-1-(5-phospho-D-ribosyl)imidazole + CO2 | cytoplasm | 4.1.1.21 | ((ERR2221215.contigs.RAST.CDS.151 or ERR2221215.contigs.RAST.CDS.980) and ERR2221215.contigs.RAST.CDS.981) or ERR2221215.contigs.RAST.CDS.151 or ERR2221215.contigs.RAST.CDS.980 or ERR2221215.contigs.RAST.CDS.981 | -
ADNUC: adenosine hydrolase | Adenosine + H2O → Adenine + D-ribose | cytoplasm | 3.2.2.8 | ERR2221215.contigs.RAST.CDS.1550 | -
XPPT: xanthine phosphoribosyltransferase | 5-Phospho-alpha-D-ribose 1-diphosphate + Xanthine → Diphosphate + Xanthosine 5-phosphate | cytoplasm | 2.4.2.22, 2.4.2.8 | ERR2221215.contigs.RAST.CDS.1232 or ERR2221215.contigs.RAST.CDS.870 | -